Pathway: Mismatch repair - Peribacillus sedimenti
KEGG pathway pesi03430
Organism: Peribacillus sedimenti (Prokaryotes > Bacteria > Bacilli > Peribacillus)
Genes are placed on KEGG's reference pathway by orthology. The organism may not use every step.
Only part of this genome's gene assignments is listed here.
Class: Genetic Information Processing > Replication and repair

Genes
  ligA (V1500_02360): DNA ligase (NAD+) [K01972; EC 6.5.1.2]
  dnaE (V1500_20385): DNA polymerase III subunit alpha [K02337; EC 2.7.7.7]
  dnaN (V1500_00010): DNA polymerase III subunit beta [K02338; EC 2.7.7.7]
  holA (V1500_19320): DNA polymerase III subunit delta [K02340; EC 2.7.7.7]
  holB (V1500_00200): DNA polymerase III subunit delta' [K02341; EC 2.7.7.7]
  dnaX (V1500_00125): DNA polymerase III subunit gamma/tau [K02343; EC 2.7.7.7]
  ssb (V1500_23610): single-strand DNA-binding protein [K03111]
  ssb (V1500_24780): single-strand DNA-binding protein [K03111]
  mutS (V1500_10500): DNA mismatch repair protein MutS [K03555]
  mutL (V1500_10505): DNA mismatch repair protein MutL [K03572]
  xseA (V1500_18720): exodeoxyribonuclease VII large subunit [K03601; EC 3.1.11.6]
  pcrA (V1500_02355): DNA helicase PcrA [K03657; EC 5.6.2.4]
  V1500_17180: endonuclease MutS2 [K07456]
  recJ (V1500_19645): single-stranded-DNA-specific exonuclease [K07462; EC 3.1.-.-]
